One subsystem of Gut microbiome atlas model msp_1072, a genome-scale metabolic model of unclassified Christensenellaceae-Catabacteriaceae (metagenomic species pangenome msp_1072): 19 reactions.
The model file names no subsystems; reactions are grouped by the subsystem or pathway that their identifiers have in BiGG, VMH, KEGG or MetaCyc, so a group may be only a fragment of its pathway.

1. N2-Acetyl-L-ornithine amidohydrolase, EC 3.5.1.14, 3.5.1.16
   H2O + N-Acetylornithine → Acetate + Ornithine  (cytosol)

2. L-Ornithine carboxy-lyase, EC 4.1.1.17
   Ornithine + H+ → CO2 + Putrescine  (cytosol)

3. Acetyl-CoA:alkane-alpha,omega-diamine N-acetyltransferase, EC 2.3.1.57
   Acetyl-CoA + Putrescine → CoA + H+ + N-Acetylputrescine  (cytosol)

4. putrescine:2-oxoglutarate aminotransferase, EC 2.6.1.29, 2.6.1.82
   2-Oxoglutarate + Putrescine ⇌ L-Glutamate + 4-Aminobutanal  (cytosol)

5. Acetyl-CoA:L-glutamate N-acetyltransferase, EC 2.3.1.1
   Acetyl-CoA + L-Glutamate → CoA + H+ + N-Acetyl-L-glutamate  (cytosol)

6. ATP:N-acetyl-L-glutamate 5-phosphotransferase, EC 2.7.2.8
   ATP + H+ + N-Acetyl-L-glutamate ⇌ ADP + n-acetylglutamyl-phosphate  (cytosol)

7. N-Acetyl-L-glutamate-5-semialdehyde:NADP+ 5-oxidoreductase, EC 1.2.1.38
   NADP + Phosphate + 2-Acetamido-5-oxopentanoate ⇌ NADPH + n-acetylglutamyl-phosphate  (cytosol)

8. N2-Acetyl-L-ornithine:2-oxoglutarate aminotransferase, EC 2.6.1.11
   2-Oxoglutarate + N-Acetylornithine ⇌ L-Glutamate + 2-Acetamido-5-oxopentanoate  (cytosol)

9. 4-Aminobutyraldehyde:NAD+ oxidoreductase, EC 1.2.1.3
   H2O + NADP + 4-Aminobutanal → NADPH + 2 H+ + GABA  (cytosol)

10. 4-aminobutanal:NAD+ 1-oxidoreductase, EC 1.2.1.19, 1.2.1.3
   H2O + NAD + 4-Aminobutanal → NADH + 2 H+ + GABA  (cytosol)

11. Carbamoyl-phosphate:L-ornithine carbamoyltransferase, EC 2.1.3.3
   Ornithine + Carbamoylphosphate → Phosphate + 2 H+ + Citrulline  (cytosol)

12. L-Proline:NAD+ 5-oxidoreductase, EC 1.5.1.2
   NAD + L-Proline ⇌ NADH + H+ + 1-Pyrroline-5-carboxylate  (cytosol)

13. L-Proline:NADP+ 5-oxidoreductase, EC 1.5.1.2
   NADP + L-Proline ⇌ NADPH + H+ + 1-Pyrroline-5-carboxylate  (cytosol)

14. trans-4-Hydroxy-L-proline:NAD+ 5-oxidoreductase, EC 1.5.1.2, 1.5.1.12
   NAD + trans-4-Hydroxy-L-proline ⇌ NADH + H+ + 3-Hydroxy-L-1-pyrroline-5-carboxylate  (cytosol)

15. trans-4-Hydroxy-L-proline:NADP+ 5-oxidoreductase, EC 1.5.1.2, 1.5.1.12
   NADP + trans-4-Hydroxy-L-proline ⇌ NADPH + H+ + 3-Hydroxy-L-1-pyrroline-5-carboxylate  (cytosol)

16. L-Glutamate-5-semialdehyde:NADP+ 5-oxidoreductase (phosphorylationg), EC 1.2.1.41
   NADP + Phosphate + L-Glutamate5-semialdehyde ⇌ NADPH + L-Glutamyl 5-phosphate  (cytosol)

17. N4-Acetylaminobutanal:NAD+ oxidoreductase, EC 1.2.1.3
   H2O + NAD + N4-Acetylaminobutanal → NADH + 2 H+ + 4-Acetamidobutanoate  (cytosol)

18. D-Aspartate:2-oxoglutarate aminotransferase, EC 2.6.1.21
   D-Aspartate + 4-Hydroxy-2-oxoglutarate ⇌ Oxaloacetate + 4-Hydroxy-L-glutamate  (cytosol)

19. rxn05124, EC 1.4.3.-
   H2O + O2 + gamma-L-Glutamylputrescine → NH3 + H2O2 + gamma-glutamyl-gamma-butyraldehyde  (cytosol)

Subsystem: Arginine and proline metabolism